# Tp6g21790 targets

Organism: Thellungiella parvula
Source: PlantRegMap
Method: promoter motif matches that lie in conserved elements or pass the FunTFBS conservation filter

Targets with a functional binding site (FunTFBS) (13):
Tp5g29150, Tp2g10470, Tp7g28230, Tp2g23280, Tp5g08690, Tp5g06400, Tp2g20020, Tp6g26450, Tp6g31110, Tp3g30180, Tp1g28490, Tp1g10820, Tp6g24360

Targets with a motif in a conserved element (95):
Tp1g03980, Tp1g05190, Tp1g07020, Tp1g08250, Tp1g08480, Tp1g11360, Tp1g13270, Tp1g14040, Tp1g14370, Tp1g14940, Tp1g14950, Tp1g16580, Tp1g17510, Tp1g17940, Tp1g19700, Tp1g20900, Tp1g25460, Tp1g25940, Tp1g27670, Tp1g27820, Tp1g28910, Tp1g34210, Tp1g36800, Tp1g36860, Tp2g04050,
Tp2g09050, Tp2g11240, Tp2g13470, Tp2g14290, Tp2g17220, Tp2g24680, Tp2g25490, Tp3g02760, Tp3g07560, Tp3g07800, Tp3g08590, Tp3g13310, Tp3g19380, Tp3g20400, Tp3g24300, Tp3g30120, Tp4g01820, Tp4g02760, Tp4g02780, Tp4g09970, Tp4g11180, Tp4g11430, Tp4g15050, Tp4g17030, Tp4g21010,
Tp4g22110, Tp4g23450, Tp4g24120, Tp4g28080, Tp4g28300, Tp5g00300, Tp5g07710, Tp5g08660, Tp5g10570, Tp5g10640, Tp5g13130, Tp5g23890, Tp5g24150, Tp5g24890, Tp5g25590, Tp5g31490, Tp5g35060, Tp6g11200, Tp6g13260, Tp6g15070, Tp6g18460, Tp6g18720, Tp6g19760, Tp6g21830, Tp6g24540,
Tp6g24660, Tp6g25410, Tp6g28090, Tp6g28320, Tp6g29780, Tp6g29880, Tp6g31980, Tp6g32280, Tp6g32730, Tp6g32750, Tp7g03210, Tp7g11250, Tp7g14800, Tp7g16100, Tp7g18810, Tp7g18980, Tp7g24790, Tp7g25130, Tp7g29310, Tp7g34850
